(R)-pantothenate biosynthesis in Novosphingobium subterraneum

Class: Cofactor biosynthesis. Proteins placed by automatic annotation (unreviewed entries).

Sub-pathway: (R)-pantoate from 3-methyl-2-oxobutanoate
Step 1 of 2: 3-methyl-2-oxobutanoate hydroxymethyltransferase (EC 2.1.2.11). Genes: panB (NJ75_00432, A0A0B8ZR82)
  (6R)-5,10-methylene-5,6,7,8-tetrahydrofolate + 3-methyl-2-oxobutanoate + H2O = 2-dehydropantoate + (6S)-5,6,7,8-tetrahydrofolate [RHEA:11824]
Step 2 of 2: 2-dehydropantoate 2-reductase (EC 1.1.1.169). Genes: NJ75_03601 (A0A0B8ZC19), NJ75_03597 (A0A0B8ZKZ6), NJ75_01946 (A0A0B9ABJ5)
  (R)-pantoate + NADP(+) = 2-dehydropantoate + NADPH + H(+) [RHEA:16233]

Sub-pathway: (R)-pantothenate from (R)-pantoate and beta-alanine
Step 1 of 1: pantoate--beta-alanine ligase (AMP-forming) (EC 6.3.2.1). Genes: panC (NJ75_01706, A0A0B8ZUM6)
  (R)-pantoate + beta-alanine + ATP = (R)-pantothenate + AMP + diphosphate + H(+) [RHEA:10912]
